# RNA biosynthesis > RNA polymerase II-dependent transcription

Organism: Phyllostachys edulis
Source: MapMan bin assignment (PLAZA 5.0)

RNA biosynthesis > RNA polymerase II-dependent transcription > RNA polymerase-II assembly and nuclear import (12):
- PH02Gene16483
- PH02Gene22205
- PH02Gene47719
- PH02Gene06242
- PH02Gene19686
- PH02Gene44027
- PH02Gene25221
- PH02Gene21255
- PH02Gene07768
- PH02Gene04351
- PH02Gene17189
- PH02Gene04329

RNA biosynthesis > RNA polymerase II-dependent transcription > RNA polymerase-II phosphorylation/dephosphorylation (25):
PH02Gene06817, PH02Gene08380, PH02Gene09767, PH02Gene11557, PH02Gene12493, PH02Gene15323, PH02Gene15505, PH02Gene16101, PH02Gene16917, PH02Gene21209, PH02Gene26923, PH02Gene27063, PH02Gene28721, PH02Gene31842, PH02Gene33800, PH02Gene35820, PH02Gene35940, PH02Gene37528, PH02Gene40174, PH02Gene40567, PH02Gene41834, PH02Gene43824, PH02Gene45638, PH02Gene49150, PH02Gene50879

RNA biosynthesis > RNA polymerase II-dependent transcription > transcription initiation (62):
- PH02Gene38629
- PH02Gene40172
- PH02Gene09262
- PH02Gene43765
- PH02Gene10172
- PH02Gene43885
- PH02Gene10080
- PH02Gene14834
- PH02Gene47701
- PH02Gene31527
- PH02Gene06370
- PH02Gene33469
- PH02Gene14604
- PH02Gene11549
- PH02Gene50705
- PH02Gene06591
- PH02Gene27261
- PH02Gene06601
- PH02Gene14109
- PH02Gene39623
- PH02Gene30215
- PH02Gene19357
- PH02Gene13573
- PH02Gene47564
- PH02Gene17387
- PH02Gene49201
- PH02Gene11637
- PH02Gene12717
- PH02Gene21432
- PH02Gene25764
- PH02Gene26902
- PH02Gene16091
- PH02Gene10237
- PH02Gene02367
- PH02Gene14108
- PH02Gene36975
- PH02Gene12828
- PH02Gene09491
- PH02Gene43561
- PH02Gene12237
- PH02Gene12560
- PH02Gene45296
- PH02Gene50990
- PH02Gene05124
- PH02Gene41317
- PH02Gene08482
- PH02Gene36389
- PH02Gene43801
- PH02Gene24721
- PH02Gene07444
- PH02Gene46015
- PH02Gene40170
- PH02Gene30209
- PH02Gene17019
- PH02Gene34526
- PH02Gene27892
- PH02Gene14909
- PH02Gene43236
- PH02Gene20445
- PH02Gene18462
- PH02Gene42816
- PH02Gene32657

RNA biosynthesis > RNA polymerase II-dependent transcription > transcription co-activation (166):
PH02Gene43369 PH02Gene04147 PH02Gene44341 PH02Gene35739 PH02Gene45275 PH02Gene22854 PH02Gene10472 PH02Gene11423 PH02Gene11514 PH02Gene48557 PH02Gene18481 PH02Gene45187 PH02Gene20454 PH02Gene48253 PH02Gene33801 PH02Gene19643 PH02Gene15495 PH02Gene31103 PH02Gene00412 PH02Gene47517 PH02Gene27152 PH02Gene15140 PH02Gene25303 PH02Gene46549 PH02Gene01316
PH02Gene27194 PH02Gene45422 PH02Gene48812 PH02Gene14437 PH02Gene38313 PH02Gene17302 PH02Gene15728 PH02Gene34117 PH02Gene04445 PH02Gene09021 PH02Gene36615 PH02Gene08105 PH02Gene32327 PH02Gene19842 PH02Gene08551 PH02Gene42241 PH02Gene31279 PH02Gene29734 PH02Gene12998 PH02Gene12666 PH02Gene28362 PH02Gene38566 PH02Gene35676 PH02Gene16750 PH02Gene35162
PH02Gene09517 PH02Gene31579 PH02Gene03026 PH02Gene40938 PH02Gene09976 PH02Gene18996 PH02Gene04565 PH02Gene01108 PH02Gene00432 PH02Gene10835 PH02Gene51445 PH02Gene43286 PH02Gene05760 PH02Gene16050 PH02Gene13870 PH02Gene17798 PH02Gene20930 PH02Gene13474 PH02Gene42201 PH02Gene30822 PH02Gene21531 PH02Gene10477 PH02Gene04771 PH02Gene14856 PH02Gene02884
PH02Gene44378 PH02Gene14667 PH02Gene35976 PH02Gene36859 PH02Gene07442 PH02Gene49168 PH02Gene09807 PH02Gene05158 PH02Gene05096 PH02Gene25647 PH02Gene20291 PH02Gene39992 PH02Gene49526 PH02Gene01401 PH02Gene40374 PH02Gene16043 PH02Gene35358 PH02Gene31280 PH02Gene39779 PH02Gene10300 PH02Gene18897 PH02Gene34913 PH02Gene07240 PH02Gene19416 PH02Gene19458
PH02Gene26344 PH02Gene06878 PH02Gene01610 PH02Gene36448 PH02Gene27160 PH02Gene13854 PH02Gene02054 PH02Gene50518 PH02Gene03487 PH02Gene26354 PH02Gene30906 PH02Gene17989 PH02Gene41613 PH02Gene14954 PH02Gene27605 PH02Gene30773 PH02Gene32461 PH02Gene20667 PH02Gene10137 PH02Gene38958 PH02Gene29199 PH02Gene26803 PH02Gene25761 PH02Gene18048 PH02Gene23010
PH02Gene26021 PH02Gene36705 PH02Gene35224 PH02Gene29560 PH02Gene40474 PH02Gene02979 PH02Gene30985 PH02Gene47188 PH02Gene17169 PH02Gene09558 PH02Gene25720 PH02Gene27192 PH02Gene28933 PH02Gene33402 PH02Gene17400 PH02Gene07597 PH02Gene35369 PH02Gene29143 PH02Gene43884 PH02Gene32979 PH02Gene37249 PH02Gene22879 PH02Gene41909 PH02Gene42921 PH02Gene09312
PH02Gene39483 PH02Gene46609 PH02Gene27587 PH02Gene32091 PH02Gene43135 PH02Gene51295 PH02Gene36009 PH02Gene47104 PH02Gene14215 PH02Gene38070 PH02Gene06752 PH02Gene11814 PH02Gene48565 PH02Gene02282 PH02Gene33155 PH02Gene17940

RNA biosynthesis > RNA polymerase II-dependent transcription > transcription elongation (39):
PH02Gene38975, PH02Gene29593, PH02Gene27695, PH02Gene48257, PH02Gene31685, PH02Gene19113, PH02Gene18851, PH02Gene11205, PH02Gene41547, PH02Gene18080, PH02Gene47097, PH02Gene02559, PH02Gene25065, PH02Gene28758, PH02Gene29501, PH02Gene11909, PH02Gene05364, PH02Gene04080, PH02Gene21365, PH02Gene41073, PH02Gene00108, PH02Gene45764, PH02Gene34770, PH02Gene49486, PH02Gene11322,
PH02Gene02599, PH02Gene06993, PH02Gene44994, PH02Gene15144, PH02Gene18223, PH02Gene27087, PH02Gene22757, PH02Gene23872, PH02Gene03248, PH02Gene18606, PH02Gene49974, PH02Gene18511, PH02Gene35061, PH02Gene40722

RNA biosynthesis > RNA polymerase II-dependent transcription > transcription termination (16):
PH02Gene27380 PH02Gene04652 PH02Gene48564 PH02Gene10644 PH02Gene42658 PH02Gene19920 PH02Gene12641 PH02Gene18273 PH02Gene20768 PH02Gene05847 PH02Gene39437 PH02Gene12041 PH02Gene12656 PH02Gene36894 PH02Gene28730 PH02Gene43136

RNA biosynthesis > RNA polymerase II-dependent transcription > upstream transcription pausing (4):
PH02Gene18978 PH02Gene21027 PH02Gene41879 PH02Gene45467

Identifier: 15.3
Parent bin: RNA biosynthesis
Child terms with annotated genes: RNA biosynthesis > RNA polymerase II-dependent transcription > RNA polymerase-II assembly and nuclear import (12); RNA biosynthesis > RNA polymerase II-dependent transcription > RNA polymerase-II phosphorylation/dephosphorylation (25); RNA biosynthesis > RNA polymerase II-dependent transcription > transcription initiation (62); RNA biosynthesis > RNA polymerase II-dependent transcription > transcription co-activation (166); RNA biosynthesis > RNA polymerase II-dependent transcription > transcription elongation (39); RNA biosynthesis > RNA polymerase II-dependent transcription > transcription termination (16); RNA biosynthesis > RNA polymerase II-dependent transcription > upstream transcription pausing (4)
